Cell cycle organisation > DNA replication > preinitiation > origin recognition complex > component ORC1
Pisum sativum, MapMan bin assignment (PLAZA 5.0)

Identifier: 13.2.1.1.1
Parent bin: Cell cycle organisation > DNA replication > preinitiation > origin recognition complex

Genes assigned to this bin (1):
- Psat7g024280
